Multi-process regulation > circadian clock system > core oscillator protein (LHY/CCA1)
Utricularia gibba, MapMan bin assignment (PLAZA 5.0)

Identifier: 27.1.1
Parent bin: Multi-process regulation > circadian clock system

Genes assigned to this bin (5):
unitig_22.g6823, unitig_45.g31541, unitig_578.g16510, unitig_8.g3406, unitig_8.g4997
